Organism: Manihot esculenta
Source: MapMan bin assignment (MapMan store resource 540)

ATPase component SYD/BRM/MINU (5):
- LOC110615321 (ATP-dependent helicase BRM)
- LOC110602165 (chromatin structure-remodeling complex protein SYD)
- LOC110614381 (ATP-dependent helicase BRM)
- LOC110602637 (probable ATP-dependent DNA helicase CHR12)
- LOC110611477 (probable ATP-dependent DNA helicase CHR12)

Component SWI3 (6):
- LOC110601506 (SWI/SNF complex subunit SWI3D)
- LOC110605865 (SWI/SNF complex subunit SWI3B)
- LOC110606163 (SWI/SNF complex subunit SWI3C)
- LOC110609047 (SWI/SNF complex subunit SWI3C)
- LOC110617030 (SWI/SNF complex subunit SWI3A)
- manes.14g048700

Component SWP73 (2):
- LOC110605173 (SWI/SNF complex component SNF12 homolog)
- LOC110601776 (SWI/SNF complex component SNF12 homolog)

Component ARP7 (1):
- LOC110625043 (actin-related protein 7)

Component BSH (1):
- LOC110614535 (chromatin structure-remodeling complex protein BSH)

MapMan bin: Chromatin organisation > nucleosome remodeling > SWI/SNF chromatin remodeling complexes > core modules
Identifier: 12.4.1.1
Parent bin: Chromatin organisation > nucleosome remodeling > SWI/SNF chromatin remodeling complexes
Child terms with annotated genes: Chromatin organisation > nucleosome remodeling > SWI/SNF chromatin remodeling complexes > core modules > ATPase component SYD/BRM/MINU (5); Chromatin organisation > nucleosome remodeling > SWI/SNF chromatin remodeling complexes > core modules > component SWI3 (6); Chromatin organisation > nucleosome remodeling > SWI/SNF chromatin remodeling complexes > core modules > component SWP73 (2); Chromatin organisation > nucleosome remodeling > SWI/SNF chromatin remodeling complexes > core modules > component ARP7 (1); Chromatin organisation > nucleosome remodeling > SWI/SNF chromatin remodeling complexes > core modules > component BSH (1)
